EMBL GEMs Reinekea blandensis MED297: Transport, Inner Membrane (part 1 of 2)
Organism: Reinekea blandensis MED297
150 reactions and 88 genes.
The model file names no subsystems; reactions are grouped by the subsystem or pathway that their identifiers have in BiGG, VMH, KEGG or MetaCyc, so a group may be only a fragment of its pathway.

1. 1,4-alpha-D-glucan transport via ABC system (periplasm) (14GLUCANabcpp)
   ATP [cytosol] + H2O [cytosol] + 1,4-alpha-D-glucan [periplasm] -> 1,4-alpha-D-glucan [cytosol] + ADP [cytosol] + H+ [cytosol] + Phosphate [cytosol]
   Genes: (WP_008042820.1 and WP_008044700.1 and WP_008044704.1 and WP_083779421.1) or (WP_008042820.1 and WP_008044700.1 and WP_008047775.1 and WP_083779421.1)

2. 2-Acyl-sn-glycero-3-phosphoethanolamine (n-C12:0) transporter via facilitated diffusion (periplasm) (2AGPE120tipp)
   2-Acyl-sn-glycero-3-phosphoethanolamine (n-C12:0) [periplasm] -> 2-Acyl-sn-glycero-3-phosphoethanolamine (n-C12:0) [cytosol]

3. 2-Acyl-sn-glycero-3-phosphoethanolamine (n-C14:0) transporter via facilitated diffusion (periplasm) (2AGPE140tipp)
   2-Acyl-sn-glycero-3-phosphoethanolamine (n-C14:0) [periplasm] -> 2-Acyl-sn-glycero-3-phosphoethanolamine (n-C14:0) [cytosol]

4. 2-Acyl-sn-glycero-3-phosphoethanolamine (n-C14:1) transporter via facilitated diffusion (periplasm) (2AGPE141tipp)
   2-Acyl-sn-glycero-3-phosphoethanolamine (n-C14:1) [periplasm] -> 2-Acyl-sn-glycero-3-phosphoethanolamine (n-C14:1) [cytosol]

5. 2-Acyl-sn-glycero-3-phosphoethanolamine (n-C16:0) transporter via facilitated diffusion (periplasm) (2AGPE160tipp)
   2-Acyl-sn-glycero-3-phosphoethanolamine (n-C16:0) [periplasm] -> 2-Acyl-sn-glycero-3-phosphoethanolamine (n-C16:0) [cytosol]

6. 2-Acyl-sn-glycero-3-phosphoethanolamine (n-C16:1) transporter via facilitated diffusion (periplasm) (2AGPE161tipp)
   2-Acyl-sn-glycero-3-phosphoethanolamine (n-C16:1) [periplasm] -> 2-Acyl-sn-glycero-3-phosphoethanolamine (n-C16:1) [cytosol]

7. 2-Acyl-sn-glycero-3-phosphoethanolamine (n-C18:0) transporter via facilitated diffusion (periplasm) (2AGPE180tipp)
   2-Acyl-sn-glycero-3-phosphoethanolamine (n-C18:0) [periplasm] -> 2-Acyl-sn-glycero-3-phosphoethanolamine (n-C18:0) [cytosol]

8. 2-Acyl-sn-glycero-3-phosphoethanolamine (n-C18:1) transporter via facilitated diffusion (periplasm) (2AGPE181tipp)
   2-Acyl-sn-glycero-3-phosphoethanolamine (n-C18:1) [periplasm] -> 2-Acyl-sn-glycero-3-phosphoethanolamine (n-C18:1) [cytosol]

9. 2-Acyl-sn-glycero-3-phosphoglycerol (n-C12:0) transporter via facilitated diffusion (periplasm) (2AGPG120tipp)
   2-Acyl-sn-glycero-3-phosphoglycerol (n-C12:0) [periplasm] -> 2-Acyl-sn-glycero-3-phosphoglycerol (n-C12:0) [cytosol]

10. 2-Acyl-sn-glycero-3-phosphoglycerol (n-C14:0) transporter via facilitated diffusion (periplasm) (2AGPG140tipp)
   2-Acyl-sn-glycero-3-phosphoglycerol (n-C14:0) [periplasm] -> 2-Acyl-sn-glycero-3-phosphoglycerol (n-C14:0) [cytosol]

11. 2-Acyl-sn-glycero-3-phosphoglycerol (n-C14:1) transporter via facilitated diffusion (periplasm) (2AGPG141tipp)
   2-Acyl-sn-glycero-3-phosphoglycerol (n-C14:1) [periplasm] -> 2-Acyl-sn-glycero-3-phosphoglycerol (n-C14:1) [cytosol]

12. 2-Acyl-sn-glycero-3-phosphoglycerol (n-C16:0) transporter via facilitated diffusion (periplasm) (2AGPG160tipp)
   2-Acyl-sn-glycero-3-phosphoglycerol (n-C16:0) [periplasm] -> 2-Acyl-sn-glycero-3-phosphoglycerol (n-C16:0) [cytosol]

13. 2-Acyl-sn-glycero-3-phosphoglycerol (n-C16:1) transporter via facilitated diffusion (periplasm) (2AGPG161tipp)
   2-Acyl-sn-glycero-3-phosphoglycerol (n-C16:1) [periplasm] -> 2-Acyl-sn-glycero-3-phosphoglycerol (n-C16:1) [cytosol]

14. 2-Acyl-sn-glycero-3-phosphoglycerol (n-C18:0) transporter via facilitated diffusion (periplasm) (2AGPG180tipp)
   2-Acyl-sn-glycero-3-phosphoglycerol (n-C18:0) [periplasm] -> 2-Acyl-sn-glycero-3-phosphoglycerol (n-C18:0) [cytosol]

15. 2-Acyl-sn-glycero-3-phosphoglycerol (n-C18:1) transporter via facilitated diffusion (periplasm) (2AGPG181tipp)
   2-Acyl-sn-glycero-3-phosphoglycerol (n-C18:1) [periplasm] -> 2-Acyl-sn-glycero-3-phosphoglycerol (n-C18:1) [cytosol]

16. 3,4DHBZ1t LPAREN pp RPAREN (3_4DHBZ1t_pp)
   H+ [periplasm] + 3,4-Dihydroxybenzoate [periplasm] <-> H+ [cytosol] + 3,4-Dihydroxybenzoate [cytosol]

17. H+/Isovalerate symport (periplasm) (3MBt2pp)
   H+ [periplasm] + 3-Methylbutanoic acid [periplasm] -> H+ [cytosol] + 3-Methylbutanoic acid [cytosol]
   Genes: WP_008044968.1

18. Na+/Isovalerate symport (periplasm) (3MBt4pp)
   Sodium [periplasm] + 3-Methylbutanoic acid [periplasm] -> Sodium [cytosol] + 3-Methylbutanoic acid [cytosol]
   Genes: WP_008044968.1

19. 4 hydroxyphenylacetate transport in via proton symport periplasm (4HOXPACt2pp)
   H+ [periplasm] + 4-Hydroxyphenylacetate [periplasm] -> H+ [cytosol] + 4-Hydroxyphenylacetate [cytosol]
   Genes: WP_008047314.1

20. N-Acetyl-D-glucosamine transport via PEP:Pyr PTS  (periplasm) (ACGAptspp)
   Phosphoenolpyruvate [cytosol] + N-Acetyl-D-glucosamine [periplasm] -> N-Acetyl-D-glucosamine 6-phosphate [cytosol] + Pyruvate [cytosol]
   Genes: (WP_008042449.1 and WP_083779402.1) or (WP_008041701.1 and WP_008042449.1 and WP_008048537.1)

21. Pyruvate reversible transport via proton symport (periplasm) (PYRt2rpp)
   H+ [periplasm] + Pyruvate [periplasm] <-> H+ [cytosol] + Pyruvate [cytosol]
   Genes: WP_008044968.1

22. Acetate reversible transport via proton symport (periplasm) (ACt2rpp)
   Acetate [periplasm] + H+ [periplasm] <-> Acetate [cytosol] + H+ [cytosol]
   Genes: WP_008044968.1

23. Na+/Acetate symport (periplasm) (ACt4pp)
   Acetate [periplasm] + Sodium [periplasm] <-> Acetate [cytosol] + Sodium [cytosol]
   Genes: WP_008044968.1

24. Adenine transport via proton symport (reversible) (periplasm) (ADEt2rpp)
   Adenine [periplasm] + H+ [periplasm] <-> Adenine [cytosol] + H+ [cytosol]
   Genes: WP_040556672.1

25. D-alanyl-D-alanine (DalaDala) transport via ABC system (periplasm) (ALAALAabcpp)
   ATP [cytosol] + H2O [cytosol] + D-Alanyl-D-alanine [periplasm] -> ADP [cytosol] + D-Alanyl-D-alanine [cytosol] + H+ [cytosol] + Phosphate [cytosol]
   Genes: WP_008043426.1 and WP_008046193.1 and WP_008046194.1 and WP_008046195.1 and WP_008046214.1

26. L-arabinose transport via proton symport (periplasm) (ARBt2rpp)
   L-Arabinose [periplasm] + H+ [periplasm] <-> L-Arabinose [cytosol] + H+ [cytosol]
   Genes: WP_008044790.1

27. Arsenite transporter via sodium antiport (periplasm) (ASO3t4pp)
   Arsenite [cytosol] + Sodium [periplasm] -> Sodium [cytosol] + Arsenite [periplasm]
   Genes: WP_008045446.1

28. L-aspartate transport in via proton symport (periplasm) (ASPt2pp)
   L-Aspartate [periplasm] + H+ [periplasm] -> L-Aspartate [cytosol] + H+ [cytosol]

29. Butyrate transport via proton symport, reversible (periplasm) (BUTt2rpp)
   Butyrate (n-C4:0) [periplasm] + H+ [periplasm] <-> Butyrate (n-C4:0) [cytosol] + H+ [cytosol]
   Genes: WP_008044968.1

30. Butyrate transport via sodium symport (periplasm) (BUTt4pp)
   Butyrate (n-C4:0) [periplasm] + Sodium [periplasm] -> Butyrate (n-C4:0) [cytosol] + Sodium [cytosol]
   Genes: WP_008044968.1

31. Catechol transport via diffusion   periplasm (CATECHOLtpp)
   Catechol [periplasm] <-> Catechol [cytosol]

32. L-Cysteinylglycine (Cys-Gly) transport via ABC system (periplasm) (CGLYabcpp)
   ATP [cytosol] + H2O [cytosol] + Cys-Gly [periplasm] -> ADP [cytosol] + Cys-Gly [cytosol] + H+ [cytosol] + Phosphate [cytosol]
   Genes: WP_008043426.1 and WP_008046193.1 and WP_008046194.1 and WP_008046195.1 and WP_008046214.1

33. CO2 transporter via diffusion (periplasm) (CO2tpp)
   CO2 [periplasm] <-> CO2 [cytosol]
   Genes: none (spontaneous)

34. L-carnitine transport via ABC system (periplasm) (CRNabcpp)
   ATP [cytosol] + H2O [cytosol] + L-Carnitine [periplasm] -> ADP [cytosol] + L-Carnitine [cytosol] + H+ [cytosol] + Phosphate [cytosol]
   Genes: WP_008045396.1 and WP_008045398.1 and WP_008045399.1

35. L-carnitine outward transport (H+ antiport) (CRNt2rpp)
   L-Carnitine [periplasm] + H+ [periplasm] <-> L-Carnitine [cytosol] + H+ [cytosol]

36. D-carnitine transport via ABC system (periplasm) (CRNDabcpp)
   ATP [cytosol] + H2O [cytosol] + D-Carnitine [periplasm] -> ADP [cytosol] + D-Carnitine [cytosol] + H+ [cytosol] + Phosphate [cytosol]
   Genes: WP_008045396.1 and WP_008045398.1 and WP_008045399.1

37. D-carnitine outward transport (H+ antiport) (CRNDt2rpp)
   D-Carnitine [periplasm] + H+ [periplasm] <-> D-Carnitine [cytosol] + H+ [cytosol]

38. Crotonobetaine transport via ABC system (periplasm) (CTBTabcpp)
   ATP [cytosol] + H2O [cytosol] + Crotonobetaine [periplasm] -> ADP [cytosol] + Crotonobetaine [cytosol] + H+ [cytosol] + Phosphate [cytosol]
   Genes: WP_008045396.1 and WP_008045398.1 and WP_008045399.1

39. Cronobetaine outward transport (H+ antiport) (CTBTt2rpp)
   Crotonobetaine [periplasm] + H+ [periplasm] <-> Crotonobetaine [cytosol] + H+ [cytosol]

40. Cytidine transport in via proton symport (periplasm) (CYTDt2pp)
   Cytidine [periplasm] + H+ [periplasm] <-> Cytidine [cytosol] + H+ [cytosol]

41. D-alanine transport in via proton symport (periplasm) (DALAt2pp)
   D-Alanine [periplasm] + H+ [periplasm] -> D-Alanine [cytosol] + H+ [cytosol]

42. Deoxycytidine transport in via proton symport (periplasm) (DCYTt2pp)
   Deoxycytidine [periplasm] + H+ [periplasm] -> Deoxycytidine [cytosol] + H+ [cytosol]

43. Deoxyuridine transport in via proton symport (periplasm) (DURIt2pp)
   Deoxyuridine [periplasm] + H+ [periplasm] -> Deoxyuridine [cytosol] + H+ [cytosol]

44. 1-deoxy-d-xyluose transport (DXYLUDtpp)
   H+ [periplasm] + 1-deoxy-D-xylulose [periplasm] -> 1-deoxy-D-xylulose [cytosol] + H+ [cytosol]

45. Ethanol reversible transport via diffusion (periplasm) (ETOHtrpp)
   Ethanol [periplasm] <-> Ethanol [cytosol]
   Genes: none (spontaneous)

46. Fatty-acid--CoA ligase (isobutanoate transport via vectoral Co-A coupling) (FACOAL40It2pp)
   ATP [cytosol] + CoA [cytosol] + H+ [periplasm] + Isobutyrate [periplasm] -> AMP [cytosol] + H+ [cytosol] + Diphosphate [cytosol] + Isobutyryl-CoA [cytosol]
   Genes: WP_008047984.1

47. Fatty-acid--CoA ligase (butanoate transport via vectoral Co-A coupling) (FACOAL40t2pp)
   ATP [cytosol] + CoA [cytosol] + Butyrate (n-C4:0) [periplasm] + H+ [periplasm] -> AMP [cytosol] + Butanoyl-CoA [cytosol] + H+ [cytosol] + Diphosphate [cytosol]
   Genes: WP_008047984.1

48. Fatty-acid--CoA ligase (isovalerate transport via vectoral Co-A coupling) (FACOAL50It2pp)
   ATP [cytosol] + CoA [cytosol] + H+ [periplasm] + 3-Methylbutanoic acid [periplasm] -> AMP [cytosol] + H+ [cytosol] + Diphosphate [cytosol] + Isovaleryl-CoA [cytosol]
   Genes: WP_008047984.1

49. Enterochelin transport2 via ABC system periplasm (FEENTER2tpp)
   ATP [cytosol] + Enterochelin [cytosol] + H2O [cytosol] -> ADP [cytosol] + H+ [cytosol] + Phosphate [cytosol] + Enterochelin [periplasm]
   Genes: WP_050762922.1

50. Sn-glycerol-3-phosphocholine transport via ABC system (periplasm) (G3PCabcpp)
   ATP [cytosol] + H2O [cytosol] + Sn-Glycero-3-phosphocholine [periplasm] -> ADP [cytosol] + Sn-Glycero-3-phosphocholine [cytosol] + H+ [cytosol] + Phosphate [cytosol]
   Genes: WP_008046120.1 and WP_008046125.1 and WP_008046132.1 and WP_040557426.1

51. Sn-glycerol-3-phosphoethanolamine transport via ABC system (periplasm) (G3PEabcpp)
   ATP [cytosol] + H2O [cytosol] + Sn-Glycero-3-phosphoethanolamine [periplasm] -> ADP [cytosol] + Sn-Glycero-3-phosphoethanolamine [cytosol] + H+ [cytosol] + Phosphate [cytosol]
   Genes: WP_008046120.1 and WP_008046125.1 and WP_008046132.1 and WP_040557426.1

52. Sn-glycerol-3-phosphoglycerol transport via ABC system (periplasm) (G3PGabcpp)
   ATP [cytosol] + H2O [cytosol] + Glycerophosphoglycerol [periplasm] -> ADP [cytosol] + Glycerophosphoglycerol [cytosol] + H+ [cytosol] + Phosphate [cytosol]
   Genes: WP_008046120.1 and WP_008046125.1 and WP_008046132.1 and WP_040557426.1

53. Sn-glycerol-3-phosphoethanolamine transport via ABC system (periplasm) (G3PIabcpp)
   ATP [cytosol] + H2O [cytosol] + Sn-Glycero-3-phospho-1-inositol [periplasm] -> ADP [cytosol] + Sn-Glycero-3-phospho-1-inositol [cytosol] + H+ [cytosol] + Phosphate [cytosol]
   Genes: WP_008046120.1 and WP_008046125.1 and WP_008046132.1 and WP_040557426.1

54. Sn-glycerol-3-phosphoserine transport via ABC system (periplasm) (G3PSabcpp)
   ATP [cytosol] + H2O [cytosol] + Glycerophosphoserine [periplasm] -> ADP [cytosol] + Glycerophosphoserine [cytosol] + H+ [cytosol] + Phosphate [cytosol]
   Genes: WP_008046120.1 and WP_008046125.1 and WP_008046132.1 and WP_040557426.1

55. D-galactose transport via ABC system (periplasm) (GALabcpp), EC 3.6.3.17
   ATP [cytosol] + H2O [cytosol] + D-Galactose [periplasm] -> ADP [cytosol] + D-Galactose [cytosol] + H+ [cytosol] + Phosphate [cytosol]
   Genes: WP_008045314.1 and WP_008045315.1 and WP_008045316.1 and WP_008045319.1

56. D-glucose transport via ABC system (periplasm) (GLCabcpp), EC 3.6.3.17
   ATP [cytosol] + H2O [cytosol] + D-Glucose [periplasm] -> ADP [cytosol] + D-Glucose [cytosol] + H+ [cytosol] + Phosphate [cytosol]
   Genes: WP_008041672.1 and WP_008041673.1 and WP_008041674.1 and WP_008041675.1

57. D-gluconate transport via proton symport, reversible (periplasm) (GLCNt2rpp)
   D-Gluconate [periplasm] + H+ [periplasm] <-> D-Gluconate [cytosol] + H+ [cytosol]

58. D-glucuronate transport via proton symport, reversible (periplasm) (GLCURt2rpp)
   D-Glucuronate [periplasm] + H+ [periplasm] <-> D-Glucuronate [cytosol] + H+ [cytosol]

59. Na+/glutamate symport (periplasm) (GLUt4pp)
   L-Glutamate [periplasm] + Sodium [periplasm] -> L-Glutamate [cytosol] + Sodium [cytosol]

60. Glycine betaine transport via ABC system (periplasm) (GLYBabcpp)
   ATP [cytosol] + H2O [cytosol] + Glycine betaine [periplasm] -> ADP [cytosol] + Glycine betaine [cytosol] + H+ [cytosol] + Phosphate [cytosol]
   Genes: WP_008047695.1 and WP_008047696.1 and WP_008047698.1

61. Sn-Glycerol 2-phosphate transport via ABC system (periplasm) (GLYC2Pabcpp)
   ATP [cytosol] + H2O [cytosol] + Glycerol 2-phosphate [periplasm] -> ADP [cytosol] + Glycerol 2-phosphate [cytosol] + H+ [cytosol] + Phosphate [cytosol]
   Genes: WP_008046120.1 and WP_008046125.1 and WP_008046132.1 and WP_040557426.1

62. Sn-Glycerol 3-phosphate transport via ABC system (periplasm) (GLYC3Pabcpp), EC 3.6.3.20
   ATP [cytosol] + H2O [cytosol] + Glycerol 3-phosphate [periplasm] -> ADP [cytosol] + Glycerol 3-phosphate [cytosol] + H+ [cytosol] + Phosphate [cytosol]
   Genes: WP_008046120.1 and WP_008046125.1 and WP_008046132.1 and WP_040557426.1

63. Glutathione export via ABC system (cytoplasm to periplasm) (GTHRDabc2pp)
   ATP [cytosol] + Reduced glutathione [cytosol] + H2O [cytosol] -> ADP [cytosol] + H+ [cytosol] + Phosphate [cytosol] + Reduced glutathione [periplasm]
   Genes: WP_008046173.1 or (WP_008046003.1 and WP_008046004.1)

64. Bicarbonate transport (Na/HCO3 cotransport periplasme) (H2CO3_NAt_syn)
   Sodium [periplasm] + Bicarbonate [periplasm] -> Bicarbonate [cytosol] + Sodium [cytosol]
   Genes: WP_083779390.1

65. H2O transport via diffusion (periplasm) (H2Otpp)
   H2O [periplasm] <-> H2O [cytosol]
   Genes: none (spontaneous)

66. Hexanoate transport via proton symport, reversible (periplasm) (HEXt2rpp)
   H+ [periplasm] + Hexanoate (n-C6:0) [periplasm] <-> H+ [cytosol] + Hexanoate (n-C6:0) [cytosol]

67. L-histidine transport via ABC system (periplasm) (HISabcpp), EC 3.6.3.21
   ATP [cytosol] + H2O [cytosol] + L-Histidine [periplasm] -> ADP [cytosol] + H+ [cytosol] + L-Histidine [cytosol] + Phosphate [cytosol]
   Genes: WP_008044764.1 and WP_008046215.1 and WP_008046219.1 and WP_008046224.1

68. L-isoleucine transport via ABC system (periplasm) (ILEabcpp)
   ATP [cytosol] + H2O [cytosol] + L-Isoleucine [periplasm] -> ADP [cytosol] + H+ [cytosol] + L-Isoleucine [cytosol] + Phosphate [cytosol]
   Genes: WP_008041880.1 and WP_008041883.1 and WP_008041886.1 and WP_008043476.1 and WP_008046596.1

69. Inosine transport in via proton symport (periplasm) (INSt2pp)
   H+ [periplasm] + Inosine [periplasm] <-> H+ [cytosol] + Inosine [cytosol]

70. KDO(2)-lipid IV A transport via ABC system (periplasm) (K2L4Aabcpp)
   ATP [cytosol] + H2O [cytosol] + KDO(2)-lipid IV(A) [cytosol] -> ADP [cytosol] + H+ [cytosol] + Phosphate [cytosol] + KDO(2)-lipid IV(A) [periplasm]
   Genes: WP_008045119.1 or WP_040557485.1

71. Lactose transport via proton aniport (periplasm) (LCTSt3ipp)
   Lactose [cytosol] + H+ [periplasm] -> H+ [cytosol] + Lactose [periplasm]
   Genes: WP_008042024.1 or WP_008046684.1 or WP_083779486.1

72. L-leucine transport via ABC system (periplasm) (LEUabcpp)
   ATP [cytosol] + H2O [cytosol] + L-Leucine [periplasm] -> ADP [cytosol] + H+ [cytosol] + L-Leucine [cytosol] + Phosphate [cytosol]
   Genes: WP_008041880.1 and WP_008041883.1 and WP_008041886.1 and WP_008043476.1 and WP_008046596.1

73. Maltose transport via ABC system (periplasm) (MALTabcpp), EC 3.6.3.19
   ATP [cytosol] + H2O [cytosol] + Maltose [periplasm] -> ADP [cytosol] + H+ [cytosol] + Maltose [cytosol] + Phosphate [cytosol]
   Genes: (WP_008042820.1 and WP_008044700.1 and WP_008044704.1 and WP_083779421.1) or (WP_008042820.1 and WP_008044700.1 and WP_008047775.1 and WP_083779421.1)

74. Maltohexaose transport via ABC system (periplasm) (MALTHXabcpp)
   ATP [cytosol] + H2O [cytosol] + Maltohexaose [periplasm] -> ADP [cytosol] + H+ [cytosol] + Maltohexaose [cytosol] + Phosphate [cytosol]
   Genes: (WP_008042820.1 and WP_008044700.1 and WP_008044704.1 and WP_083779421.1) or (WP_008042820.1 and WP_008044700.1 and WP_008047775.1 and WP_083779421.1)

75. Maltopentaose transport via ABC system (periplasm) (MALTPTabcpp)
   ATP [cytosol] + H2O [cytosol] + Maltopentaose [periplasm] -> ADP [cytosol] + H+ [cytosol] + Maltopentaose [cytosol] + Phosphate [cytosol]
   Genes: (WP_008042820.1 and WP_008044700.1 and WP_008044704.1 and WP_083779421.1) or (WP_008042820.1 and WP_008044700.1 and WP_008047775.1 and WP_083779421.1)

76. Maltotriose transport via ABC system (periplasm) (MALTTRabcpp), EC 3.6.3
   ATP [cytosol] + H2O [cytosol] + Maltotriose [periplasm] -> ADP [cytosol] + H+ [cytosol] + Maltotriose [cytosol] + Phosphate [cytosol]
   Genes: (WP_008042820.1 and WP_008044700.1 and WP_008044704.1 and WP_083779421.1) or (WP_008042820.1 and WP_008044700.1 and WP_008047775.1 and WP_083779421.1)

77. Maltotetraose transport via ABC system (periplasm) (MALTTTRabcpp), EC 3.6.3
   ATP [cytosol] + H2O [cytosol] + Maltotetraose [periplasm] -> ADP [cytosol] + H+ [cytosol] + Maltotetraose [cytosol] + Phosphate [cytosol]
   Genes: (WP_008042820.1 and WP_008044700.1 and WP_008044704.1 and WP_083779421.1) or (WP_008042820.1 and WP_008044700.1 and WP_008047775.1 and WP_083779421.1)

78. Melibiose transport in via symport (periplasm) (MELIBt2pp)
   H+ [periplasm] + Melibiose [periplasm] -> H+ [cytosol] + Melibiose [cytosol]
   Genes: WP_008045912.1

79. Methanol reversible transport via diffusion (periplasm) (MEOHtrpp)
   Methanol [periplasm] <-> Methanol [cytosol]
   Genes: none (spontaneous)

80. Methanesulfonate transport via ABC system (periplasm) (MSO3abcpp)
   ATP [cytosol] + H2O [cytosol] + Methanesulfonate [periplasm] -> ADP [cytosol] + H+ [cytosol] + Methanesulfonate [cytosol] + Phosphate [cytosol]

81. Ammonium transport out via K+ antiport (periplasm) (NH4t4pp)
   Potassium [cytosol] + Ammonium [periplasm] -> Ammonium [cytosol] + Potassium [periplasm]
   Genes: WP_040557481.1

82. Nitrate transport in via proton symport (periplasm) (NO3t2pp)
   H+ [periplasm] + Nitrate [periplasm] -> H+ [cytosol] + Nitrate [cytosol]

83. Phosphatidate transport via ABC system (n-C12:0, periplasm) (PA120abcpp)
   ATP [cytosol] + H2O [cytosol] + 1,2-didodecanoyl-sn-glycerol 3-phosphate [cytosol] -> ADP [cytosol] + H+ [cytosol] + Phosphate [cytosol] + 1,2-didodecanoyl-sn-glycerol 3-phosphate [periplasm]
   Genes: WP_008045119.1 or WP_008047173.1 or WP_040557485.1